Reactions with no subsystem in Naumovozyma castellii (part 7 of 19)
Subsystem of ecModel_batch_improved (Yeast-Species-GEMs, ec_Naumovozyma_castellii_GEM), a genome-scale metabolic model of Naumovozyma castellii. It holds 3468 reactions and 634 genes.

- NADPH [endoplasmic reticulum] -> NADPH [cytoplasm]. NADPH transport (reversible), no gene assigned.
- ammonium [mitochondrion] -> ammonium [cytoplasm]. NH3 transport (reversible), no gene assigned.
- oxygen [endoplasmic reticulum] -> oxygen [cytoplasm]. O2 transport (reversible), no gene assigned.
- oxygen [mitochondrion] -> oxygen [cytoplasm]. O2 transport (reversible), no gene assigned.
- oxygen [cytoplasm] -> oxygen [extracellular]. O2 transport (reversible), no gene assigned.
- oxygen [peroxisome] -> oxygen [cytoplasm]. O2 transport (reversible), no gene assigned.
- phosphate [vacuole] -> phosphate [cytoplasm]. phosphate transport (reversible), encoded by G0VKE9_NAUCC or G0VAR1_NAUCC or G0V6C9_NAUCC.
- diphosphate [mitochondrion] -> diphosphate [cytoplasm]. pyrophosphate transport (reversible), no gene assigned.
- H2O [endoplasmic reticulum] -> H2O [cytoplasm]. water diffusion (reversible), encoded by G0VJH1_NAUCC.
- H2O [Golgi] -> H2O [cytoplasm]. water diffusion (reversible), no gene assigned.
- H2O [mitochondrion] -> H2O [cytoplasm]. water diffusion (reversible), no gene assigned.
- H2O [nucleus] -> H2O [cytoplasm]. water diffusion (reversible), no gene assigned.
- H2O [peroxisome] -> H2O [cytoplasm]. water diffusion (reversible), no gene assigned.
- H2O [vacuole] -> H2O [cytoplasm]. water diffusion (reversible), no gene assigned.
- CoA [lipid particle] -> CoA [cytoplasm]. coenzyme A: cytoplasm to LP (reversible), no gene assigned.
- H+ [endoplasmic reticulum membrane] -> H+ [cytoplasm]. H+ transport, cytoplasm-ER membrane (reversible), no gene assigned.
- H2O [endoplasmic reticulum membrane] -> H2O [cytoplasm]. H2O transport, cytoplasm-ER membrane (reversible), encoded by G0VJH1_NAUCC.
- CO2 [endoplasmic reticulum membrane] -> CO2 [cytoplasm]. CO2 transport, cytoplasm-ER membrane (reversible), no gene assigned.
- CoA [endoplasmic reticulum membrane] -> CoA [cytoplasm]. coenzyme A transport, cytoplasm-ER membrane (reversible), no gene assigned.
- NADPH [endoplasmic reticulum membrane] -> NADPH [cytoplasm]. NADPH transport, cytoplasm-ER membrane (reversible), no gene assigned.
- oxygen [endoplasmic reticulum membrane] -> oxygen [cytoplasm]. O2 transport, cytoplasm-ER membrane (reversible), no gene assigned.
- NADH [endoplasmic reticulum membrane] -> NADH [cytoplasm]. NADH transport, cytoplasm-ER membrane (reversible), no gene assigned.
- NAD [endoplasmic reticulum membrane] -> NAD [cytoplasm]. NAD transport, cytoplasm-ER membrane (reversible), no gene assigned.
- diphosphate [endoplasmic reticulum membrane] -> diphosphate [cytoplasm]. diphosphate transport, cytoplasm-ER membrane (reversible), no gene assigned.
- phosphate [endoplasmic reticulum membrane] -> phosphate [cytoplasm]. phosphate transport, cytoplasm-ER membrane (reversible), no gene assigned.
- CMP [endoplasmic reticulum membrane] -> CMP [cytoplasm]. CMP transport, cytoplasm-ER membrane (reversible), no gene assigned.
- ATP [endoplasmic reticulum membrane] -> ATP [cytoplasm]. ATP transport, cytoplasm-ER membrane (reversible), no gene assigned.
- AMP [endoplasmic reticulum membrane] -> AMP [cytoplasm]. AMP transport, cytoplasm-ER membrane (reversible), no gene assigned.
- NADPH [lipid particle] -> NADPH [cytoplasm]. NADPH transport, cytoplasm-lipid particle (reversible), no gene assigned.
- ATP [lipid particle] -> ATP [cytoplasm]. ATP transport, cytoplasm-lipid particle (reversible), no gene assigned.
- AMP [lipid particle] -> AMP [cytoplasm]. AMP transport, cytoplasm-lipid particle (reversible), no gene assigned.
- diphosphate [lipid particle] -> diphosphate [cytoplasm]. diphosphate transport, cytoplasm-lipid particle (reversible), no gene assigned.
- H2O [lipid particle] -> H2O [cytoplasm]. H2O transport, cytoplasm-lipid particle (reversible), no gene assigned.
- ATP [cell envelope] -> ATP [cytoplasm]. ATP transport, cytoplasm-cell envelope (reversible), no gene assigned.
- ADP [cell envelope] -> ADP [cytoplasm]. ADP transport, cytoplasm-cell envelope (reversible), no gene assigned.
- H+ [cell envelope] -> H+ [cytoplasm]. H+ transport, cytoplasm-cell envelope (reversible), no gene assigned.
- H2O [cell envelope] -> H2O [cytoplasm]. H2O transport, cytoplasm-cell envelope (reversible), encoded by G0VJH1_NAUCC.
- phosphate [cell envelope] -> phosphate [cytoplasm]. phosphate transport, cytoplasm-cell envelope (reversible), encoded by G0VKE9_NAUCC or G0VAR1_NAUCC or G0V6C9_NAUCC or NCAS0C00270 or NCAS0C00270.
- H2O [vacuolar membrane] -> H2O [cytoplasm]. H2O transport, cytoplasm-vacuolar membrane (reversible), no gene assigned.
- phosphate [vacuolar membrane] -> phosphate [cytoplasm]. phosphate transport, cytoplasm-vacuolar membrane (reversible), encoded by G0VKE9_NAUCC or G0VAR1_NAUCC or G0V6C9_NAUCC.
- H+ [vacuolar membrane] -> H+ [cytoplasm]. H+ transport, cytoplasm-vacuolar membrane (reversible), no gene assigned.
- ATP [vacuolar membrane] -> ATP [cytoplasm]. ATP transport, cytoplasm-vacuolar membrane (reversible), no gene assigned.
- ADP [vacuolar membrane] -> ADP [cytoplasm]. ADP transport, cytoplasm-vacuolar membrane (reversible), no gene assigned.
- CO2 [vacuolar membrane] -> CO2 [cytoplasm]. carbon dioxide transport, cytoplasm-vacuolar membrane (reversible), no gene assigned.
- H2O [Golgi membrane] -> H2O [cytoplasm]. H2O transport, cytoplasm-Golgi membrane (reversible), no gene assigned.
- phosphate [Golgi membrane] -> phosphate [cytoplasm]. phosphate transport, cytoplasm-Golgi membrane (reversible), no gene assigned.
- H+ [Golgi membrane] -> H+ [cytoplasm]. H+ transport, cytoplasm-Golgi membrane (reversible), no gene assigned.
- CO2 [Golgi membrane] -> CO2 [cytoplasm]. carbon dioxide transport, cytoplasm-Golgi membrane (reversible), no gene assigned.
- ATP [Golgi membrane] -> ATP [cytoplasm]. ATP transport, cytoplasm-Golgi membrane (reversible), no gene assigned.
- ADP [Golgi membrane] -> ADP [cytoplasm]. ADP transport, cytoplasm-Golgi membrane (reversible), no gene assigned.
- H2O [mitochondrial membrane] -> H2O [cytoplasm]. H2O transport, cytoplasm-mitochondrial membrane (reversible), no gene assigned.
- CO2 [mitochondrial membrane] -> CO2 [cytoplasm]. carbon dioxide transport, cytoplasm-mitochondrial membrane (reversible), no gene assigned.
- CoA [cytoplasm] -> CoA [mitochondrial membrane]. coenzyme A transport, mitochondrial membrane-cytoplasm (reversible), encoded by G0VGF7_NAUCC.
- H+ [mitochondrial membrane] -> H+ [mitochondrion]. H+ transport, mitochondrion-mitochondrial membrane (reversible), no gene assigned.
- CMP [mitochondrial membrane] -> CMP [mitochondrion]. CMP transport, mitochondrion-mitochondrial membrane (reversible), encoded by G0VBH2_NAUCC.
- phosphate [mitochondrial membrane] -> phosphate [mitochondrion]. phosphate transport, mitochondrion-mitochondrial membrane (reversible), encoded by G0VFW3_NAUCC or G0V8J8_NAUCC or G0V622_NAUCC.
- diphosphate [mitochondrial membrane] -> diphosphate [mitochondrion]. diphosphate transport, mitochondrion-mitochondrial membrane (reversible), no gene assigned.
- diphosphate [cytoplasm] + 2 H+ [cytoplasm] -> 2 H+ [extracellular] + diphosphate [extracellular]. Pyrophosphate transport in via proton symport (reversible), no gene assigned. NOTES: added after the Biolog update (PR #149); seed:rxn11395;diphosphate_P Source
- AMP [cytoplasm] + H+ [cytoplasm] -> H+ [extracellular] + AMP [extracellular]. AMP transport in/out via proton symport (reversible), no gene assigned. NOTES: added after the Biolog update (PR #149); seed:rxn05497;AMP_P Source
- CMP [cytoplasm] + H+ [cytoplasm] -> H+ [extracellular] + CMP [extracellular]. CMP transport in/out via proton symport (reversible), no gene assigned. NOTES: added after the Biolog update (PR #149); seed:rxn05525;CMP_P Source
- phosphate [Golgi] -> phosphate [cytoplasm]. phosphate transport (reversible), no gene assigned. NOTES: added after Gapfilling (PR #185); MNXR102871
- UDP [Golgi] -> UDP [cytoplasm]. UDP transport (reversible), no gene assigned. NOTES: added after Gapfilling (PR #185); MNXR105076
- UDP [nucleus] -> UDP [cytoplasm]. UDP transport (reversible), no gene assigned. NOTES: added after Gapfilling (PR #185); MNXR105076
- ADP [cytoplasm] + ATP [vacuole] -> ATP [cytoplasm] + ADP [vacuole]. ATP transport (reversible) (EC 2.7.4.6), no gene assigned. NOTES: added after Gapfilling (PR #185); MNXR96123
- ADP [cytoplasm] + ATP [endoplasmic reticulum membrane] -> ATP [cytoplasm] + ADP [endoplasmic reticulum membrane]. ATP transport (reversible) (EC 2.7.4.6), no gene assigned. NOTES: added after Gapfilling (PR #185); MNXR96123
- H+ + 2 phosphate -> pmet_r_4333_REV in the cytoplasm. Polyphosphate phosphohydrolase (reversible) (arm), encoded by G0V6V0_NAUCC or G0VGJ5_NAUCC.
- 1.8057e-09 prot_G0V6V0 + pmet_r_4333_REV -> H2O + polyphosphate in the cytoplasm. Polyphosphate phosphohydrolase (reversible) (No1), encoded by G0V6V0_NAUCC.
- H2O + polyphosphate -> pmet_r_4333 in the cytoplasm. Polyphosphate phosphohydrolase (arm), encoded by G0V6V0_NAUCC or G0VGJ5_NAUCC.
- pmet_r_4333 + 1.8057e-09 prot_G0V6V0 -> H+ + 2 phosphate in the cytoplasm. Polyphosphate phosphohydrolase (No1), encoded by G0V6V0_NAUCC.
- pmet_r_4333 + 1.8057e-09 prot_G0VGJ5 -> H+ + 2 phosphate in the cytoplasm. Polyphosphate phosphohydrolase (No2), encoded by G0VGJ5_NAUCC.
- 1.8057e-09 prot_G0VGJ5 + pmet_r_4333_REV -> H2O + polyphosphate in the cytoplasm. Polyphosphate phosphohydrolase (reversible) (No2), encoded by G0VGJ5_NAUCC.
- 14.949 prot_pool -> prot_G0V545 in the cytoplasm. draw_prot_G0V545, encoded by G0V545_NAUCC.
- 58.1383 prot_pool -> prot_G0V558 in the cytoplasm. draw_prot_G0V558, encoded by G0V558_NAUCC.
- 4.9781e-06 prot_G0V558 + pmet_r_4235 -> ADP + D-glucose 6-phosphate in the cytoplasm. ATP:D-glucose 6-phosphotransferase (No2), encoded by G0V558_NAUCC.
- D-glucose 6-phosphate [cytoplasm] -> D-glucose 6-phosphate [extracellular]. D-glucose 6-phosphate transport (reversible), no gene assigned. NOTES: added after the Biolog update (PR #149); bigg:EX_g6p_e;D-glucose 6-phosphate_P Source
- D-glucose 6-phosphate [extracellular] -> D-glucose 6-phosphate [cytoplasm]. D-glucose 6-phosphate transport, no gene assigned. NOTES: added after the Biolog update (PR #149); bigg:EX_g6p_e;D-glucose 6-phosphate_P Source
- 58.3857 prot_pool -> prot_G0V5B0 in the cytoplasm. draw_prot_G0V5B0, encoded by G0V5B0_NAUCC.
- 77.5963 prot_pool -> prot_G0V5F0 in the cytoplasm. draw_prot_G0V5F0, encoded by G0V5F0_NAUCC.
- 86.5634 prot_pool -> prot_G0V5I8 in the cytoplasm. draw_prot_G0V5I8, encoded by G0V5I8_NAUCC.
- 37.3077 prot_pool -> prot_G0V5L1 in the cytoplasm. draw_prot_G0V5L1, encoded by G0V5L1_NAUCC.
- 211.182 prot_pool -> prot_G0V5M4 in the cytoplasm. draw_prot_G0V5M4, encoded by G0V5M4_NAUCC.
- 35.6414 prot_pool -> prot_G0V5P7 in the cytoplasm. draw_prot_G0V5P7, encoded by G0V5P7_NAUCC.
- 39.9351 prot_pool -> prot_G0V5Q4 in the cytoplasm. draw_prot_G0V5Q4, encoded by NCAS0A02340.
- 33.1052 prot_pool -> prot_G0V5Q9 in the cytoplasm. draw_prot_G0V5Q9, encoded by G0V5Q9_NAUCC.
- 47.6521 prot_pool -> prot_G0V5S1 in the cytoplasm. draw_prot_G0V5S1, encoded by G0V5S1_NAUCC.
- 6.7817 prot_pool -> prot_G0V5T0 in the cytoplasm. draw_prot_G0V5T0, encoded by G0V5T0_NAUCC.
- 55.9806 prot_pool -> prot_G0V5V1 in the cytoplasm. draw_prot_G0V5V1, encoded by G0V5V1_NAUCC.
- 182.23 prot_pool -> prot_G0V5V5 in the cytoplasm. draw_prot_G0V5V5, encoded by G0V5V5_NAUCC.
- 106.121 prot_pool -> prot_G0V5Z3 in the cytoplasm. draw_prot_G0V5Z3, encoded by G0V5Z3_NAUCC.
- 126.336 prot_pool -> prot_G0V5Z6 in the cytoplasm. draw_prot_G0V5Z6, encoded by G0V5Z6_NAUCC.
- 86.1151 prot_pool -> prot_G0V616 in the cytoplasm. draw_prot_G0V616, encoded by NCAS0A03480.
- 179.984 prot_pool -> prot_G0V635 in the cytoplasm. draw_prot_G0V635, encoded by G0V635_NAUCC.
- pmet_r_3821 [Golgi membrane] + 1.0288e-10 prot_G0V635 [cytoplasm] -> phosphatidylethanolamine (1-16:0, 2-16:1) [endoplasmic reticulum membrane]. phosphatidylethanolamine (1-16:0, 2-16:1) transport, Golgi membrane-ER membrane (No3), encoded by G0V635_NAUCC.
- phosphatidylethanolamine (1-16:0, 2-16:1) [endoplasmic reticulum membrane] -> 0.689954 phosphatidylethanolamine backbone [endoplasmic reticulum membrane] + 0.256429 C16:0 chain [cytoplasm] + 0.254413 C16:1 chain [cytoplasm]. phosphatidylethanolamine (1-16:0, 2-16:1) [endoplasmic reticulum membrane] SLIME rxn, no gene assigned. NOTES: pseudo-reaction part of the SLIMEr formalism (PR #112); units in mg/gDWh
- phosphatidylethanolamine backbone [endoplasmic reticulum membrane] -> phosphatidylethanolamine backbone [cytoplasm]. phosphatidylethanolamine transport, ER membrane-cytoplasm, no gene assigned. NOTES: pseudo-reaction part of the SLIMEr formalism (PR #112); units in mg/gDWh
- phosphatidylethanolamine backbone [cytoplasm] -> phosphatidylethanolamine backbone [endoplasmic reticulum membrane]. phosphatidylethanolamine transport, ER membrane-cytoplasm (reversible), no gene assigned. NOTES: pseudo-reaction part of the SLIMEr formalism (PR #112); units in mg/gDWh
- phosphatidylethanolamine (1-16:0, 2-16:1) [endoplasmic reticulum membrane] -> phosphatidylethanolamine (1-16:0, 2-16:1) [lipid particle]. phosphatidylethanolamine (1-16:0, 2-16:1) transport, ER membrane-lipid particle, no gene assigned.
- phosphatidylethanolamine (1-16:0, 2-16:1) [lipid particle] -> phosphatidylethanolamine (1-16:0, 2-16:1) [endoplasmic reticulum membrane]. phosphatidylethanolamine (1-16:0, 2-16:1) transport, ER membrane-lipid particle (reversible), no gene assigned.
- phosphatidylethanolamine (1-16:0, 2-16:1) [endoplasmic reticulum membrane] -> phosphatidylethanolamine (1-16:0, 2-16:1) [mitochondrial membrane]. phosphatidylethanolamine (1-16:0, 2-16:1) transport, mitochondrial membrane-ER membrane (reversible), no gene assigned.
- phosphatidylethanolamine (1-16:0, 2-16:1) [mitochondrial membrane] -> phosphatidylethanolamine (1-16:0, 2-16:1) [endoplasmic reticulum membrane]. phosphatidylethanolamine (1-16:0, 2-16:1) transport, mitochondrial membrane-ER membrane, no gene assigned.
- phosphatidylethanolamine (1-16:0, 2-16:1) [endoplasmic reticulum membrane] -> phosphatidylethanolamine (1-16:0, 2-16:1) [vacuolar membrane]. phosphatidylethanolamine (1-16:0, 2-16:1) transport, vacuolar membrane-ER membrane (reversible), no gene assigned.
- phosphatidylethanolamine (1-16:0, 2-16:1) [vacuolar membrane] -> phosphatidylethanolamine (1-16:0, 2-16:1) [endoplasmic reticulum membrane]. phosphatidylethanolamine (1-16:0, 2-16:1) transport, vacuolar membrane-ER membrane, no gene assigned.
- phosphatidylethanolamine (1-16:0, 2-16:1) -> pmet_r_3885 in the endoplasmic reticulum membrane. phosphatidylethanolamine (1-16:0, 2-16:1) transport, ER membrane-cell envelope (arm), encoded by G0VGN4_NAUCC or G0V9Z9_NAUCC or G0V635_NAUCC.
- 1.0288e-10 prot_G0VGN4 [cytoplasm] + pmet_r_3885 [endoplasmic reticulum membrane] -> phosphatidylethanolamine (1-16:0, 2-16:1) [cell envelope]. phosphatidylethanolamine (1-16:0, 2-16:1) transport, ER membrane-cell envelope (No1), encoded by G0VGN4_NAUCC.
- phosphatidylethanolamine (1-16:0, 2-16:1) -> pmet_r_3885_REV in the cell envelope. phosphatidylethanolamine (1-16:0, 2-16:1) transport, ER membrane-cell envelope (reversible) (arm), encoded by G0VGN4_NAUCC or G0V9Z9_NAUCC or G0V635_NAUCC.
- 1.0288e-10 prot_G0VGN4 [cytoplasm] + pmet_r_3885_REV [cell envelope] -> phosphatidylethanolamine (1-16:0, 2-16:1) [endoplasmic reticulum membrane]. phosphatidylethanolamine (1-16:0, 2-16:1) transport, ER membrane-cell envelope (reversible) (No1), encoded by G0VGN4_NAUCC.
- phosphatidylethanolamine (1-16:0, 2-16:1) -> pmet_r_3821_REV in the endoplasmic reticulum membrane. phosphatidylethanolamine (1-16:0, 2-16:1) transport, Golgi membrane-ER membrane (reversible) (arm), encoded by G0VGN4_NAUCC or G0V9Z9_NAUCC or G0V635_NAUCC.
- 1.0288e-10 prot_G0VGN4 [cytoplasm] + pmet_r_3821_REV [endoplasmic reticulum membrane] -> phosphatidylethanolamine (1-16:0, 2-16:1) [Golgi membrane]. phosphatidylethanolamine (1-16:0, 2-16:1) transport, Golgi membrane-ER membrane (reversible) (No1), encoded by G0VGN4_NAUCC.
- phosphatidylethanolamine (1-16:0, 2-16:1) -> pmet_r_3821 in the Golgi membrane. phosphatidylethanolamine (1-16:0, 2-16:1) transport, Golgi membrane-ER membrane (arm), encoded by G0VGN4_NAUCC or G0V9Z9_NAUCC or G0V635_NAUCC.
- pmet_r_3821 [Golgi membrane] + 1.0288e-10 prot_G0VGN4 [cytoplasm] -> phosphatidylethanolamine (1-16:0, 2-16:1) [endoplasmic reticulum membrane]. phosphatidylethanolamine (1-16:0, 2-16:1) transport, Golgi membrane-ER membrane (No1), encoded by G0VGN4_NAUCC.
- pmet_r_3821 [Golgi membrane] + 1.0288e-10 prot_G0V9Z9 [cytoplasm] -> phosphatidylethanolamine (1-16:0, 2-16:1) [endoplasmic reticulum membrane]. phosphatidylethanolamine (1-16:0, 2-16:1) transport, Golgi membrane-ER membrane (No2), encoded by G0V9Z9_NAUCC.
- 1.0288e-10 prot_G0V9Z9 [cytoplasm] + pmet_r_3821_REV [endoplasmic reticulum membrane] -> phosphatidylethanolamine (1-16:0, 2-16:1) [Golgi membrane]. phosphatidylethanolamine (1-16:0, 2-16:1) transport, Golgi membrane-ER membrane (reversible) (No2), encoded by G0V9Z9_NAUCC.
- 1.0288e-10 prot_G0V635 [cytoplasm] + pmet_r_3821_REV [endoplasmic reticulum membrane] -> phosphatidylethanolamine (1-16:0, 2-16:1) [Golgi membrane]. phosphatidylethanolamine (1-16:0, 2-16:1) transport, Golgi membrane-ER membrane (reversible) (No3), encoded by G0V635_NAUCC.
- 1.0288e-10 prot_G0V9Z9 [cytoplasm] + pmet_r_3885_REV [cell envelope] -> phosphatidylethanolamine (1-16:0, 2-16:1) [endoplasmic reticulum membrane]. phosphatidylethanolamine (1-16:0, 2-16:1) transport, ER membrane-cell envelope (reversible) (No2), encoded by G0V9Z9_NAUCC.
- 1.0288e-10 prot_G0V635 [cytoplasm] + pmet_r_3885_REV [cell envelope] -> phosphatidylethanolamine (1-16:0, 2-16:1) [endoplasmic reticulum membrane]. phosphatidylethanolamine (1-16:0, 2-16:1) transport, ER membrane-cell envelope (reversible) (No3), encoded by G0V635_NAUCC.
- 1.0288e-10 prot_G0V9Z9 [cytoplasm] + pmet_r_3885 [endoplasmic reticulum membrane] -> phosphatidylethanolamine (1-16:0, 2-16:1) [cell envelope]. phosphatidylethanolamine (1-16:0, 2-16:1) transport, ER membrane-cell envelope (No2), encoded by G0V9Z9_NAUCC.
- 1.0288e-10 prot_G0V635 [cytoplasm] + pmet_r_3885 [endoplasmic reticulum membrane] -> phosphatidylethanolamine (1-16:0, 2-16:1) [cell envelope]. phosphatidylethanolamine (1-16:0, 2-16:1) transport, ER membrane-cell envelope (No3), encoded by G0V635_NAUCC.
- 1.0288e-10 prot_G0V635 [cytoplasm] + pmet_r_3822 [Golgi membrane] -> phosphatidylethanolamine (1-16:1, 2-16:1) [endoplasmic reticulum membrane]. phosphatidylethanolamine (1-16:1, 2-16:1) transport, Golgi membrane-ER membrane (No3), encoded by G0V635_NAUCC.
- phosphatidylethanolamine (1-16:1, 2-16:1) [endoplasmic reticulum membrane] -> 0.687939 phosphatidylethanolamine backbone [endoplasmic reticulum membrane] + 0.508826 C16:1 chain [cytoplasm]. phosphatidylethanolamine (1-16:1, 2-16:1) [endoplasmic reticulum membrane] SLIME rxn, no gene assigned. NOTES: pseudo-reaction part of the SLIMEr formalism (PR #112); units in mg/gDWh
- phosphatidylethanolamine (1-16:1, 2-16:1) [endoplasmic reticulum membrane] -> phosphatidylethanolamine (1-16:1, 2-16:1) [lipid particle]. phosphatidylethanolamine (1-16:1, 2-16:1) transport, ER membrane-lipid particle, no gene assigned.
- phosphatidylethanolamine (1-16:1, 2-16:1) [lipid particle] -> phosphatidylethanolamine (1-16:1, 2-16:1) [endoplasmic reticulum membrane]. phosphatidylethanolamine (1-16:1, 2-16:1) transport, ER membrane-lipid particle (reversible), no gene assigned.
- phosphatidylethanolamine (1-16:1, 2-16:1) [endoplasmic reticulum membrane] -> phosphatidylethanolamine (1-16:1, 2-16:1) [mitochondrial membrane]. phosphatidylethanolamine (1-16:1, 2-16:1) transport, mitochondrial membrane-ER membrane (reversible), no gene assigned.
- phosphatidylethanolamine (1-16:1, 2-16:1) [mitochondrial membrane] -> phosphatidylethanolamine (1-16:1, 2-16:1) [endoplasmic reticulum membrane]. phosphatidylethanolamine (1-16:1, 2-16:1) transport, mitochondrial membrane-ER membrane, no gene assigned.
- phosphatidylethanolamine (1-16:1, 2-16:1) [endoplasmic reticulum membrane] -> phosphatidylethanolamine (1-16:1, 2-16:1) [vacuolar membrane]. phosphatidylethanolamine (1-16:1, 2-16:1) transport, vacuolar membrane-ER membrane (reversible), no gene assigned.
- phosphatidylethanolamine (1-16:1, 2-16:1) [vacuolar membrane] -> phosphatidylethanolamine (1-16:1, 2-16:1) [endoplasmic reticulum membrane]. phosphatidylethanolamine (1-16:1, 2-16:1) transport, vacuolar membrane-ER membrane, no gene assigned.
- phosphatidylethanolamine (1-16:1, 2-16:1) -> pmet_r_3886 in the endoplasmic reticulum membrane. phosphatidylethanolamine (1-16:1, 2-16:1) transport, ER membrane-cell envelope (arm), encoded by G0VGN4_NAUCC or G0V9Z9_NAUCC or G0V635_NAUCC.
- 1.0288e-10 prot_G0VGN4 [cytoplasm] + pmet_r_3886 [endoplasmic reticulum membrane] -> phosphatidylethanolamine (1-16:1, 2-16:1) [cell envelope]. phosphatidylethanolamine (1-16:1, 2-16:1) transport, ER membrane-cell envelope (No1), encoded by G0VGN4_NAUCC.
- phosphatidylethanolamine (1-16:1, 2-16:1) -> pmet_r_3886_REV in the cell envelope. phosphatidylethanolamine (1-16:1, 2-16:1) transport, ER membrane-cell envelope (reversible) (arm), encoded by G0VGN4_NAUCC or G0V9Z9_NAUCC or G0V635_NAUCC.
- 1.0288e-10 prot_G0VGN4 [cytoplasm] + pmet_r_3886_REV [cell envelope] -> phosphatidylethanolamine (1-16:1, 2-16:1) [endoplasmic reticulum membrane]. phosphatidylethanolamine (1-16:1, 2-16:1) transport, ER membrane-cell envelope (reversible) (No1), encoded by G0VGN4_NAUCC.
- phosphatidylethanolamine (1-16:1, 2-16:1) -> pmet_r_3822_REV in the endoplasmic reticulum membrane. phosphatidylethanolamine (1-16:1, 2-16:1) transport, Golgi membrane-ER membrane (reversible) (arm), encoded by G0VGN4_NAUCC or G0V9Z9_NAUCC or G0V635_NAUCC.
- 1.0288e-10 prot_G0VGN4 [cytoplasm] + pmet_r_3822_REV [endoplasmic reticulum membrane] -> phosphatidylethanolamine (1-16:1, 2-16:1) [Golgi membrane]. phosphatidylethanolamine (1-16:1, 2-16:1) transport, Golgi membrane-ER membrane (reversible) (No1), encoded by G0VGN4_NAUCC.
- phosphatidylethanolamine (1-16:1, 2-16:1) -> pmet_r_3822 in the Golgi membrane. phosphatidylethanolamine (1-16:1, 2-16:1) transport, Golgi membrane-ER membrane (arm), encoded by G0VGN4_NAUCC or G0V9Z9_NAUCC or G0V635_NAUCC.
- 1.0288e-10 prot_G0VGN4 [cytoplasm] + pmet_r_3822 [Golgi membrane] -> phosphatidylethanolamine (1-16:1, 2-16:1) [endoplasmic reticulum membrane]. phosphatidylethanolamine (1-16:1, 2-16:1) transport, Golgi membrane-ER membrane (No1), encoded by G0VGN4_NAUCC.
- 1.0288e-10 prot_G0V9Z9 [cytoplasm] + pmet_r_3822 [Golgi membrane] -> phosphatidylethanolamine (1-16:1, 2-16:1) [endoplasmic reticulum membrane]. phosphatidylethanolamine (1-16:1, 2-16:1) transport, Golgi membrane-ER membrane (No2), encoded by G0V9Z9_NAUCC.
- 1.0288e-10 prot_G0V9Z9 [cytoplasm] + pmet_r_3822_REV [endoplasmic reticulum membrane] -> phosphatidylethanolamine (1-16:1, 2-16:1) [Golgi membrane]. phosphatidylethanolamine (1-16:1, 2-16:1) transport, Golgi membrane-ER membrane (reversible) (No2), encoded by G0V9Z9_NAUCC.
- 1.0288e-10 prot_G0V635 [cytoplasm] + pmet_r_3822_REV [endoplasmic reticulum membrane] -> phosphatidylethanolamine (1-16:1, 2-16:1) [Golgi membrane]. phosphatidylethanolamine (1-16:1, 2-16:1) transport, Golgi membrane-ER membrane (reversible) (No3), encoded by G0V635_NAUCC.
- 1.0288e-10 prot_G0V9Z9 [cytoplasm] + pmet_r_3886_REV [cell envelope] -> phosphatidylethanolamine (1-16:1, 2-16:1) [endoplasmic reticulum membrane]. phosphatidylethanolamine (1-16:1, 2-16:1) transport, ER membrane-cell envelope (reversible) (No2), encoded by G0V9Z9_NAUCC.
- 1.0288e-10 prot_G0V635 [cytoplasm] + pmet_r_3886_REV [cell envelope] -> phosphatidylethanolamine (1-16:1, 2-16:1) [endoplasmic reticulum membrane]. phosphatidylethanolamine (1-16:1, 2-16:1) transport, ER membrane-cell envelope (reversible) (No3), encoded by G0V635_NAUCC.
- 1.0288e-10 prot_G0V9Z9 [cytoplasm] + pmet_r_3886 [endoplasmic reticulum membrane] -> phosphatidylethanolamine (1-16:1, 2-16:1) [cell envelope]. phosphatidylethanolamine (1-16:1, 2-16:1) transport, ER membrane-cell envelope (No2), encoded by G0V9Z9_NAUCC.
- 1.0288e-10 prot_G0V635 [cytoplasm] + pmet_r_3886 [endoplasmic reticulum membrane] -> phosphatidylethanolamine (1-16:1, 2-16:1) [cell envelope]. phosphatidylethanolamine (1-16:1, 2-16:1) transport, ER membrane-cell envelope (No3), encoded by G0V635_NAUCC.
- 1.0288e-10 prot_G0V635 [cytoplasm] + pmet_r_3823 [Golgi membrane] -> phosphatidylethanolamine (1-18:0, 2-16:1) [endoplasmic reticulum membrane]. phosphatidylethanolamine (1-18:0, 2-16:1) transport, Golgi membrane-ER membrane (No3), encoded by G0V635_NAUCC.
- phosphatidylethanolamine (1-18:0, 2-16:1) [endoplasmic reticulum membrane] -> 0.718008 phosphatidylethanolamine backbone [endoplasmic reticulum membrane] + 0.254413 C16:1 chain [cytoplasm] + 0.284483 C18:0 chain [cytoplasm]. phosphatidylethanolamine (1-18:0, 2-16:1) [endoplasmic reticulum membrane] SLIME rxn, no gene assigned. NOTES: pseudo-reaction part of the SLIMEr formalism (PR #112); units in mg/gDWh
- phosphatidylethanolamine (1-18:0, 2-16:1) [endoplasmic reticulum membrane] -> phosphatidylethanolamine (1-18:0, 2-16:1) [lipid particle]. phosphatidylethanolamine (1-18:0, 2-16:1) transport, ER membrane-lipid particle, no gene assigned.
- phosphatidylethanolamine (1-18:0, 2-16:1) [lipid particle] -> phosphatidylethanolamine (1-18:0, 2-16:1) [endoplasmic reticulum membrane]. phosphatidylethanolamine (1-18:0, 2-16:1) transport, ER membrane-lipid particle (reversible), no gene assigned.
- phosphatidylethanolamine (1-18:0, 2-16:1) [endoplasmic reticulum membrane] -> phosphatidylethanolamine (1-18:0, 2-16:1) [mitochondrial membrane]. phosphatidylethanolamine (1-18:0, 2-16:1) transport, mitochondrial membrane-ER membrane (reversible), no gene assigned.
- phosphatidylethanolamine (1-18:0, 2-16:1) [mitochondrial membrane] -> phosphatidylethanolamine (1-18:0, 2-16:1) [endoplasmic reticulum membrane]. phosphatidylethanolamine (1-18:0, 2-16:1) transport, mitochondrial membrane-ER membrane, no gene assigned.
- phosphatidylethanolamine (1-18:0, 2-16:1) [endoplasmic reticulum membrane] -> phosphatidylethanolamine (1-18:0, 2-16:1) [vacuolar membrane]. phosphatidylethanolamine (1-18:0, 2-16:1) transport, vacuolar membrane-ER membrane (reversible), no gene assigned.
- phosphatidylethanolamine (1-18:0, 2-16:1) [vacuolar membrane] -> phosphatidylethanolamine (1-18:0, 2-16:1) [endoplasmic reticulum membrane]. phosphatidylethanolamine (1-18:0, 2-16:1) transport, vacuolar membrane-ER membrane, no gene assigned.
- phosphatidylethanolamine (1-18:0, 2-16:1) -> pmet_r_3887 in the endoplasmic reticulum membrane. phosphatidylethanolamine (1-18:0, 2-16:1) transport, ER membrane-cell envelope (arm), encoded by G0VGN4_NAUCC or G0V9Z9_NAUCC or G0V635_NAUCC.
- 1.0288e-10 prot_G0VGN4 [cytoplasm] + pmet_r_3887 [endoplasmic reticulum membrane] -> phosphatidylethanolamine (1-18:0, 2-16:1) [cell envelope]. phosphatidylethanolamine (1-18:0, 2-16:1) transport, ER membrane-cell envelope (No1), encoded by G0VGN4_NAUCC.
- phosphatidylethanolamine (1-18:0, 2-16:1) -> pmet_r_3887_REV in the cell envelope. phosphatidylethanolamine (1-18:0, 2-16:1) transport, ER membrane-cell envelope (reversible) (arm), encoded by G0VGN4_NAUCC or G0V9Z9_NAUCC or G0V635_NAUCC.
- 1.0288e-10 prot_G0VGN4 [cytoplasm] + pmet_r_3887_REV [cell envelope] -> phosphatidylethanolamine (1-18:0, 2-16:1) [endoplasmic reticulum membrane]. phosphatidylethanolamine (1-18:0, 2-16:1) transport, ER membrane-cell envelope (reversible) (No1), encoded by G0VGN4_NAUCC.
- phosphatidylethanolamine (1-18:0, 2-16:1) -> pmet_r_3823_REV in the endoplasmic reticulum membrane. phosphatidylethanolamine (1-18:0, 2-16:1) transport, Golgi membrane-ER membrane (reversible) (arm), encoded by G0VGN4_NAUCC or G0V9Z9_NAUCC or G0V635_NAUCC.
- 1.0288e-10 prot_G0VGN4 [cytoplasm] + pmet_r_3823_REV [endoplasmic reticulum membrane] -> phosphatidylethanolamine (1-18:0, 2-16:1) [Golgi membrane]. phosphatidylethanolamine (1-18:0, 2-16:1) transport, Golgi membrane-ER membrane (reversible) (No1), encoded by G0VGN4_NAUCC.
- phosphatidylethanolamine (1-18:0, 2-16:1) -> pmet_r_3823 in the Golgi membrane. phosphatidylethanolamine (1-18:0, 2-16:1) transport, Golgi membrane-ER membrane (arm), encoded by G0VGN4_NAUCC or G0V9Z9_NAUCC or G0V635_NAUCC.
- 1.0288e-10 prot_G0VGN4 [cytoplasm] + pmet_r_3823 [Golgi membrane] -> phosphatidylethanolamine (1-18:0, 2-16:1) [endoplasmic reticulum membrane]. phosphatidylethanolamine (1-18:0, 2-16:1) transport, Golgi membrane-ER membrane (No1), encoded by G0VGN4_NAUCC.
- 1.0288e-10 prot_G0V9Z9 [cytoplasm] + pmet_r_3823 [Golgi membrane] -> phosphatidylethanolamine (1-18:0, 2-16:1) [endoplasmic reticulum membrane]. phosphatidylethanolamine (1-18:0, 2-16:1) transport, Golgi membrane-ER membrane (No2), encoded by G0V9Z9_NAUCC.
- 1.0288e-10 prot_G0V9Z9 [cytoplasm] + pmet_r_3823_REV [endoplasmic reticulum membrane] -> phosphatidylethanolamine (1-18:0, 2-16:1) [Golgi membrane]. phosphatidylethanolamine (1-18:0, 2-16:1) transport, Golgi membrane-ER membrane (reversible) (No2), encoded by G0V9Z9_NAUCC.
- 1.0288e-10 prot_G0V635 [cytoplasm] + pmet_r_3823_REV [endoplasmic reticulum membrane] -> phosphatidylethanolamine (1-18:0, 2-16:1) [Golgi membrane]. phosphatidylethanolamine (1-18:0, 2-16:1) transport, Golgi membrane-ER membrane (reversible) (No3), encoded by G0V635_NAUCC.
- 1.0288e-10 prot_G0V9Z9 [cytoplasm] + pmet_r_3887_REV [cell envelope] -> phosphatidylethanolamine (1-18:0, 2-16:1) [endoplasmic reticulum membrane]. phosphatidylethanolamine (1-18:0, 2-16:1) transport, ER membrane-cell envelope (reversible) (No2), encoded by G0V9Z9_NAUCC.
- 1.0288e-10 prot_G0V635 [cytoplasm] + pmet_r_3887_REV [cell envelope] -> phosphatidylethanolamine (1-18:0, 2-16:1) [endoplasmic reticulum membrane]. phosphatidylethanolamine (1-18:0, 2-16:1) transport, ER membrane-cell envelope (reversible) (No3), encoded by G0V635_NAUCC.
- 1.0288e-10 prot_G0V9Z9 [cytoplasm] + pmet_r_3887 [endoplasmic reticulum membrane] -> phosphatidylethanolamine (1-18:0, 2-16:1) [cell envelope]. phosphatidylethanolamine (1-18:0, 2-16:1) transport, ER membrane-cell envelope (No2), encoded by G0V9Z9_NAUCC.
- 1.0288e-10 prot_G0V635 [cytoplasm] + pmet_r_3887 [endoplasmic reticulum membrane] -> phosphatidylethanolamine (1-18:0, 2-16:1) [cell envelope]. phosphatidylethanolamine (1-18:0, 2-16:1) transport, ER membrane-cell envelope (No3), encoded by G0V635_NAUCC.
- 1.0288e-10 prot_G0V635 [cytoplasm] + pmet_r_3824 [Golgi membrane] -> phosphatidylethanolamine (1-18:1, 2-16:1) [endoplasmic reticulum membrane]. phosphatidylethanolamine (1-18:1, 2-16:1) transport, Golgi membrane-ER membrane (No3), encoded by G0V635_NAUCC.
- phosphatidylethanolamine (1-18:1, 2-16:1) [endoplasmic reticulum membrane] -> 0.715992 phosphatidylethanolamine backbone [endoplasmic reticulum membrane] + 0.254413 C16:1 chain [cytoplasm] + 0.282467 C18:1 chain [cytoplasm]. phosphatidylethanolamine (1-18:1, 2-16:1) [endoplasmic reticulum membrane] SLIME rxn, no gene assigned. NOTES: pseudo-reaction part of the SLIMEr formalism (PR #112); units in mg/gDWh
- phosphatidylethanolamine (1-18:1, 2-16:1) [endoplasmic reticulum membrane] -> phosphatidylethanolamine (1-18:1, 2-16:1) [lipid particle]. phosphatidylethanolamine (1-18:1, 2-16:1) transport, ER membrane-lipid particle, no gene assigned.
- phosphatidylethanolamine (1-18:1, 2-16:1) [lipid particle] -> phosphatidylethanolamine (1-18:1, 2-16:1) [endoplasmic reticulum membrane]. phosphatidylethanolamine (1-18:1, 2-16:1) transport, ER membrane-lipid particle (reversible), no gene assigned.
- phosphatidylethanolamine (1-18:1, 2-16:1) [endoplasmic reticulum membrane] -> phosphatidylethanolamine (1-18:1, 2-16:1) [mitochondrial membrane]. phosphatidylethanolamine (1-18:1, 2-16:1) transport, mitochondrial membrane-ER membrane (reversible), no gene assigned.
- phosphatidylethanolamine (1-18:1, 2-16:1) [mitochondrial membrane] -> phosphatidylethanolamine (1-18:1, 2-16:1) [endoplasmic reticulum membrane]. phosphatidylethanolamine (1-18:1, 2-16:1) transport, mitochondrial membrane-ER membrane, no gene assigned.
- phosphatidylethanolamine (1-18:1, 2-16:1) [endoplasmic reticulum membrane] -> phosphatidylethanolamine (1-18:1, 2-16:1) [vacuolar membrane]. phosphatidylethanolamine (1-18:1, 2-16:1) transport, vacuolar membrane-ER membrane (reversible), no gene assigned.
- phosphatidylethanolamine (1-18:1, 2-16:1) [vacuolar membrane] -> phosphatidylethanolamine (1-18:1, 2-16:1) [endoplasmic reticulum membrane]. phosphatidylethanolamine (1-18:1, 2-16:1) transport, vacuolar membrane-ER membrane, no gene assigned.
- phosphatidylethanolamine (1-18:1, 2-16:1) -> pmet_r_3888 in the endoplasmic reticulum membrane. phosphatidylethanolamine (1-18:1, 2-16:1) transport, ER membrane-cell envelope (arm), encoded by G0VGN4_NAUCC or G0V9Z9_NAUCC or G0V635_NAUCC.
- 1.0288e-10 prot_G0VGN4 [cytoplasm] + pmet_r_3888 [endoplasmic reticulum membrane] -> phosphatidylethanolamine (1-18:1, 2-16:1) [cell envelope]. phosphatidylethanolamine (1-18:1, 2-16:1) transport, ER membrane-cell envelope (No1), encoded by G0VGN4_NAUCC.
- phosphatidylethanolamine (1-18:1, 2-16:1) -> pmet_r_3888_REV in the cell envelope. phosphatidylethanolamine (1-18:1, 2-16:1) transport, ER membrane-cell envelope (reversible) (arm), encoded by G0VGN4_NAUCC or G0V9Z9_NAUCC or G0V635_NAUCC.
- 1.0288e-10 prot_G0VGN4 [cytoplasm] + pmet_r_3888_REV [cell envelope] -> phosphatidylethanolamine (1-18:1, 2-16:1) [endoplasmic reticulum membrane]. phosphatidylethanolamine (1-18:1, 2-16:1) transport, ER membrane-cell envelope (reversible) (No1), encoded by G0VGN4_NAUCC.
- phosphatidylethanolamine (1-18:1, 2-16:1) -> pmet_r_3824_REV in the endoplasmic reticulum membrane. phosphatidylethanolamine (1-18:1, 2-16:1) transport, Golgi membrane-ER membrane (reversible) (arm), encoded by G0VGN4_NAUCC or G0V9Z9_NAUCC or G0V635_NAUCC.
- 1.0288e-10 prot_G0VGN4 [cytoplasm] + pmet_r_3824_REV [endoplasmic reticulum membrane] -> phosphatidylethanolamine (1-18:1, 2-16:1) [Golgi membrane]. phosphatidylethanolamine (1-18:1, 2-16:1) transport, Golgi membrane-ER membrane (reversible) (No1), encoded by G0VGN4_NAUCC.
- phosphatidylethanolamine (1-18:1, 2-16:1) -> pmet_r_3824 in the Golgi membrane. phosphatidylethanolamine (1-18:1, 2-16:1) transport, Golgi membrane-ER membrane (arm), encoded by G0VGN4_NAUCC or G0V9Z9_NAUCC or G0V635_NAUCC.
- 1.0288e-10 prot_G0VGN4 [cytoplasm] + pmet_r_3824 [Golgi membrane] -> phosphatidylethanolamine (1-18:1, 2-16:1) [endoplasmic reticulum membrane]. phosphatidylethanolamine (1-18:1, 2-16:1) transport, Golgi membrane-ER membrane (No1), encoded by G0VGN4_NAUCC.
- 1.0288e-10 prot_G0V9Z9 [cytoplasm] + pmet_r_3824 [Golgi membrane] -> phosphatidylethanolamine (1-18:1, 2-16:1) [endoplasmic reticulum membrane]. phosphatidylethanolamine (1-18:1, 2-16:1) transport, Golgi membrane-ER membrane (No2), encoded by G0V9Z9_NAUCC.
- 1.0288e-10 prot_G0V9Z9 [cytoplasm] + pmet_r_3824_REV [endoplasmic reticulum membrane] -> phosphatidylethanolamine (1-18:1, 2-16:1) [Golgi membrane]. phosphatidylethanolamine (1-18:1, 2-16:1) transport, Golgi membrane-ER membrane (reversible) (No2), encoded by G0V9Z9_NAUCC.
- 1.0288e-10 prot_G0V635 [cytoplasm] + pmet_r_3824_REV [endoplasmic reticulum membrane] -> phosphatidylethanolamine (1-18:1, 2-16:1) [Golgi membrane]. phosphatidylethanolamine (1-18:1, 2-16:1) transport, Golgi membrane-ER membrane (reversible) (No3), encoded by G0V635_NAUCC.
- 1.0288e-10 prot_G0V9Z9 [cytoplasm] + pmet_r_3888_REV [cell envelope] -> phosphatidylethanolamine (1-18:1, 2-16:1) [endoplasmic reticulum membrane]. phosphatidylethanolamine (1-18:1, 2-16:1) transport, ER membrane-cell envelope (reversible) (No2), encoded by G0V9Z9_NAUCC.
- 1.0288e-10 prot_G0V635 [cytoplasm] + pmet_r_3888_REV [cell envelope] -> phosphatidylethanolamine (1-18:1, 2-16:1) [endoplasmic reticulum membrane]. phosphatidylethanolamine (1-18:1, 2-16:1) transport, ER membrane-cell envelope (reversible) (No3), encoded by G0V635_NAUCC.
- 1.0288e-10 prot_G0V9Z9 [cytoplasm] + pmet_r_3888 [endoplasmic reticulum membrane] -> phosphatidylethanolamine (1-18:1, 2-16:1) [cell envelope]. phosphatidylethanolamine (1-18:1, 2-16:1) transport, ER membrane-cell envelope (No2), encoded by G0V9Z9_NAUCC.
- 1.0288e-10 prot_G0V635 [cytoplasm] + pmet_r_3888 [endoplasmic reticulum membrane] -> phosphatidylethanolamine (1-18:1, 2-16:1) [cell envelope]. phosphatidylethanolamine (1-18:1, 2-16:1) transport, ER membrane-cell envelope (No3), encoded by G0V635_NAUCC.
- 1.0288e-10 prot_G0V635 [cytoplasm] + pmet_r_3825 [Golgi membrane] -> phosphatidylethanolamine (1-16:0, 2-18:1) [endoplasmic reticulum membrane]. phosphatidylethanolamine (1-16:0, 2-18:1) transport, Golgi membrane-ER membrane (No3), encoded by G0V635_NAUCC.
- phosphatidylethanolamine (1-16:0, 2-18:1) [endoplasmic reticulum membrane] -> 0.718008 phosphatidylethanolamine backbone [endoplasmic reticulum membrane] + 0.256429 C16:0 chain [cytoplasm] + 0.282467 C18:1 chain [cytoplasm]. phosphatidylethanolamine (1-16:0, 2-18:1) [endoplasmic reticulum membrane] SLIME rxn, no gene assigned. NOTES: pseudo-reaction part of the SLIMEr formalism (PR #112); units in mg/gDWh
- phosphatidylethanolamine (1-16:0, 2-18:1) [endoplasmic reticulum membrane] -> phosphatidylethanolamine (1-16:0, 2-18:1) [lipid particle]. phosphatidylethanolamine (1-16:0, 2-18:1) transport, ER membrane-lipid particle, no gene assigned.
- phosphatidylethanolamine (1-16:0, 2-18:1) [lipid particle] -> phosphatidylethanolamine (1-16:0, 2-18:1) [endoplasmic reticulum membrane]. phosphatidylethanolamine (1-16:0, 2-18:1) transport, ER membrane-lipid particle (reversible), no gene assigned.